A KEGG organism pathway
Organism: Mycolicibacterium chitae (Prokaryotes > Bacteria > Actinomycetota > Mycolicibacterium)
The steps and any description are KEGG's general ones. This genome's genes are matched to them by orthology.

[Genes]
* wecA (MCHIJ_28010): decaprenyl-phosphate N-acetylglucosaminephosphotransferase [K02851; EC 2.7.8.33, 2.7.8.35]

Name of this pathway: O-Antigen repeat unit biosynthesis - Mycolicibacterium chitae
KEGG pathway mcht00542
Class: Metabolism > Glycan biosynthesis and metabolism
